Organism: Falco tinnunculus. Proteins placed by automatic annotation (unreviewed entries).

Sub-pathway: myo-inositol from D-glucose 6-phosphate
Step 1 of 2: inositol-3-phosphate synthase (EC 5.5.1.4). Genes: ENSFTIG00000006723.1 (A0A8C4UB27)
  D-glucose 6-phosphate = 1D-myo-inositol 3-phosphate [RHEA:10716]
Step 2 of 2: inositol-phosphate phosphatase (EC 3.1.3.25). Genes: ENSFTIG00000005879.1 (A0A8C4U9Y2)
  a myo-inositol phosphate + H2O = myo-inositol + phosphate [RHEA:24056]
Step 2 of 2: inositol-phosphate phosphatase (EC 3.1.3.25); D-galactose 1-phosphate phosphatase (EC 3.1.3.94). Genes: ENSFTIG00000007989.1 (A0A8C4UHZ2)
  a myo-inositol phosphate + H2O = myo-inositol + phosphate [RHEA:24056]
  1D-myo-inositol 3-phosphate + H2O = myo-inositol + phosphate [RHEA:30739]
  alpha-D-galactose 1-phosphate + H2O = D-galactose + phosphate [RHEA:29315]
  1D-myo-inositol 5-phosphate + H2O = myo-inositol + phosphate [RHEA:44156]
  adenosine 2'-phosphate + H2O = adenosine + phosphate [RHEA:37343]
  alpha-D-glucose 1-phosphate + H2O = D-glucose + phosphate [RHEA:19933]
  glycerol 2-phosphate + H2O = glycerol + phosphate [RHEA:13105]
  1D-myo-inositol 6-phosphate + H2O = myo-inositol + phosphate [RHEA:44160]
  1D-myo-inositol 1-phosphate + H2O = myo-inositol + phosphate [RHEA:27670]
  1D-myo-inositol 4-phosphate + H2O = myo-inositol + phosphate [RHEA:30735]
  1D-myo-inositol 2-phosphate + H2O = myo-inositol + phosphate [RHEA:44152]
  D-glucose 6-phosphate + H2O = D-glucose + phosphate [RHEA:16689]
  scyllo-inositol 1-phosphate + H2O = scyllo-inositol + phosphate [RHEA:82131]
  beta-D-fructose 1-phosphate + H2O = D-fructose + phosphate [RHEA:35603]
Step 2 of 2: inositol-phosphate phosphatase (EC 3.1.3.25); D-galactose 1-phosphate phosphatase (EC 3.1.3.94). Genes: ENSFTIG00000007989.1 (A0A8C4UMI1)
  a myo-inositol phosphate + H2O = myo-inositol + phosphate [RHEA:24056]
  1D-myo-inositol 5-phosphate + H2O = myo-inositol + phosphate [RHEA:44156]
  1D-myo-inositol 3-phosphate + H2O = myo-inositol + phosphate [RHEA:30739]
  adenosine 2'-phosphate + H2O = adenosine + phosphate [RHEA:37343]
  alpha-D-galactose 1-phosphate + H2O = D-galactose + phosphate [RHEA:29315]
  1D-myo-inositol 2-phosphate + H2O = myo-inositol + phosphate [RHEA:44152]
  glycerol 2-phosphate + H2O = glycerol + phosphate [RHEA:13105]
  1D-myo-inositol 1-phosphate + H2O = myo-inositol + phosphate [RHEA:27670]
  1D-myo-inositol 6-phosphate + H2O = myo-inositol + phosphate [RHEA:44160]
  1D-myo-inositol 4-phosphate + H2O = myo-inositol + phosphate [RHEA:30735]
  alpha-D-glucose 1-phosphate + H2O = D-glucose + phosphate [RHEA:19933]
  beta-D-fructose 1-phosphate + H2O = D-fructose + phosphate [RHEA:35603]
  scyllo-inositol 1-phosphate + H2O = scyllo-inositol + phosphate [RHEA:82131]
  D-glucose 6-phosphate + H2O = D-glucose + phosphate [RHEA:16689]

Pathway: myo-inositol biosynthesis (polyol metabolism) in Falco tinnunculus.
